L-tryptophan biosynthesis in Paracoccus aurantiacus

Class: Amino-acid biosynthesis. Proteins placed by automatic annotation (unreviewed entries).

Sub-pathway: L-tryptophan from chorismate
Step 1 of 5: anthranilate synthase (EC 4.1.3.27). Genes: trpE (FQV27_02980, A0A5C6S9U3)
  chorismate + L-glutamine = anthranilate + pyruvate + L-glutamate + H(+) [RHEA:21732]
Step 2 of 5: anthranilate phosphoribosyltransferase (EC 2.4.2.18). Genes: trpD (FQV27_03005, A0A5C6S8Q0)
  N-(5-phospho-beta-D-ribosyl)anthranilate + diphosphate = 5-phospho-alpha-D-ribose 1-diphosphate + anthranilate [RHEA:11768]
Step 3 of 5: phosphoribosylanthranilate isomerase (EC 5.3.1.24). Genes: trpF (FQV27_04460, A0A5C6SBW5)
  N-(5-phospho-beta-D-ribosyl)anthranilate = 1-(2-carboxyphenylamino)-1-deoxy-D-ribulose 5-phosphate [RHEA:21540]
Step 4 of 5: indole-3-glycerol-phosphate synthase (EC 4.1.1.48). Genes: trpC (FQV27_03015, A0A5C6S8X5)
  1-(2-carboxyphenylamino)-1-deoxy-D-ribulose 5-phosphate + H(+) = (1S,2R)-1-C-(indol-3-yl)glycerol 3-phosphate + CO2 + H2O [RHEA:23476]
Step 5 of 5: tryptophan synthase (EC 4.2.1.20). Genes: trpA (FQV27_01175, A0A5C6S7U0), trpB (FQV27_02075, A0A5C6S835), trpB (FQV27_04670, A0A5C6SC12)
  (1S,2R)-1-C-(indol-3-yl)glycerol 3-phosphate + L-serine = D-glyceraldehyde 3-phosphate + L-tryptophan + H2O [RHEA:10532]
